# Base excision repair - Setaria viridis (green foxtail)
KEGG pathway svs03410
Organism: Setaria viridis (green foxtail) (Eukaryotes > Plants > Monocots > Grass family)
Projected from a reference pathway through KEGG orthologs, so not all of it need apply to this organism.
Only part of this genome's gene assignments is listed here.
Class: Genetic Information Processing > Replication and repair

Base excision repair (BER) is the predominant DNA damage repair pathway for the processing of small base lesions, derived from oxidation and alkylation damages. BER is normally defined as DNA repair initiated by lesion-specific DNA glycosylases and completed by either of the two sub-pathways: short-patch BER where only one nucleotide is replaced and long-patch BER where 2-13 nucleotides are replaced. Each sub-pathway of BER relies on the formation of protein complexes that assemble at the site of the DNA lesion and facilitate repair in a coordinated fashion. This process of complex formation appears to provide an increase in specificity and efficiency to the BER pathway, thereby facilitating the maintenance of genome integrity by preventing the accumulation of highly toxic repair intermediates.

## Genes
* 117842194: uncharacterized protein [K01246; EC 3.2.2.20]
* 117852353: probable GMP synthase [glutamine-hydrolyzing] [K01246; EC 3.2.2.20]
* 117865273: probable GMP synthase [glutamine-hydrolyzing] [K01246; EC 3.2.2.20]
* 117852119: DNA polymerase epsilon subunit 1 [K02324; EC 2.7.7.7]
* 117859634: DNA polymerase epsilon subunit 2 [K02325; EC 2.7.7.7]
* 117841991: DNA polymerase epsilon subunit 3 [K02326; EC 2.7.7.7]
* 117833023: DNA polymerase delta subunit 1 [K02327; EC 2.7.7.7]
* 117839294: DNA polymerase delta subunit 2 [K02328]
* 117860998: DNA polymerase I A, chloroplastic [K02335; EC 2.7.7.7]
* 117865181: DNA polymerase I A, chloroplastic [K02335; EC 2.7.7.7]
* 117858224: DNA polymerase delta subunit 3 [K03504]
* 117860628: uncharacterized protein [K03505]
* 117851490: DNA polymerase lambda [K03512; EC 2.7.7.7, 4.2.99.-]
* 117849830: A/G-specific adenine glycosylase [K03575; EC 3.2.2.31]
* 117848327: uracil-DNA glycosylase [K03648; EC 3.2.2.27]
* 117839889: DNA-3-methyladenine glycosylase [K03652; EC 3.2.2.21]
* 117850649: N-glycosylase/DNA lyase [K03660; EC 3.2.2.-, 4.2.99.18]
* 117841457: proliferating cell nuclear antigen [K04802]
* 117838065: poly(ADP-ribose) glycohydrolase [K07759; EC 3.2.1.143]
* 117857911: bifunctional polynucleotide phosphatase/kinase [K08073; EC 3.1.3.32, 2.7.1.78]
* 117839461: DNA ligase 1 [K10747; EC 6.5.1.1, 6.5.1.6, 6.5.1.7]
* 117833304: replication factor C subunit 1 [K10754]
* 117862437: replication factor C subunit 2 [K10755]
* 117840941: replication factor C subunit 5 [K10756]
* 117833635: protein mono-ADP-ribosyltransferase 3/4 [K10798; EC 2.4.2.-]
* 117853921: DNA-repair protein XRCC1 [K10803]
* 117865308: tyrosyl-DNA phosphodiesterase 1 [K10862; EC 3.1.4.-]
* 117836048: aprataxin [K10863; EC 3.6.1.70, 3.6.1.71, 3.6.1.72]
* 117843539: poly [ADP-ribose] polymerase 1 [K24070; EC 2.4.2.30]
* 117854613: poly [ADP-ribose] polymerase 2 [K28005; EC 2.4.2.30]
